Type II secretion/Type IV pili in Rhodoluna lacicola MWH-Ta8

Genome GCF_000699505.1 (Actinomycetota); 1 of 27 orthologous groups present.

- GspO, Type II secretion system/type IV prepilin peptidase GspO/PulO/PilD (COG1989): RHOLA_RS04930 (WP_051636292.1, 172 aa)
Not found in this genome: EpsS (COG6003), FimT (COG4970), GspC (COG3031), GspD (COG1450), GspE (COG2804), GspF (COG1459), GspL (COG4972), GspM (COG3166), GspN (COG6001), GspO (COG2165), GspS (COG6002), ComE (COG4796), PulJ (COG4795), PilO (COG3167), FimV (COG3170), PilA (COG4969), PilE (COG4968), PilF (COG3063), PilJ (COG6004), PilT (COG2805), PilV (COG4967), PilW (COG4966), PilX (COG4726), PilY1 (COG3419), PilX2 (COG6006), PilY2 (COG6005)
